Lysine degradation - Candidatus Nitrosotenuis sp. DW1
KEGG pathway niu00310
Organism: Candidatus Nitrosotenuis sp. DW1 (Prokaryotes > Archaea > Nitrososphaerota > Nitrosotenuis)
The steps and any description are KEGG's general ones. This genome's genes are matched to them by orthology.
Class: Metabolism > Amino acid metabolism

## Reactions
* 5-Oxopentanoate <=> Glutarate. 5-Oxopentanoate + NAD+ + H2O <=> Glutarate + NADH + H+ (R02401, EC 1.2.1.20). Catalysed by succinate-semialdehyde dehydrogenase / glutarate-semialdehyde dehydrogenase: DSQ19_04060.
* (S)-2-Hydroxyglutarate => 2-Oxoglutarate. (S)-2-Hydroxyglutarate + Quinone <=> 2-Oxoglutarate + Hydroquinone (R12217, EC 1.1.5.13). Catalysed by (S)-2-hydroxyglutarate dehydrogenase: DSQ19_02145.
* Acetoacetyl-CoA => Acetyl-CoA. 2 Acetyl-CoA <=> CoA + Acetoacetyl-CoA (R00238, EC 2.3.1.9). Catalysed by acetyl-CoA C-acetyltransferase: DSQ19_00805.
